# 496976 targets

Organism: Arabidopsis lyrata
Source: PlantRegMap
Method: promoter scan with the factor's binding motif, no further support

Genes with the motif in their promoter (620):
311321, 311676, 312940, 313821, 314206, 314240, 314259, 315717, 316211, 317898, 317998, 318670, 319184, 319606, 319763, 319771, 319832, 320100, 320281, 321223, 322297, 322924, 323014, 323016, 323041,
323063, 323341, 323529, 324175, 324953, 325322, 325778, 326131, 326811, 329010, 329150, 329301, 329375, 330505, 330612, 330953, 331078, 331170, 331355, 331859, 332429, 332525, 333130, 333169, 333453,
334016, 334563, 335387, 335936, 336232, 337336, 337708, 337821, 337885, 337888, 338284, 338919, 339433, 339434, 340511, 340534, 340564, 340841, 341806, 342182, 342282, 343018, 343582, 343665, 345604,
345605, 345606, 345760, 345842, 346083, 346720, 347325, 347712, 348672, 348799, 350576, 351538, 353194, 353606, 353787, 353788, 355758, 356451, 356670, 356853, 358511, 359003, 359012, 359033, 359541,
470139, 470140, 470343, 470551, 470604, 470669, 470684, 470872, 470979, 471079, 471135, 471237, 471394, 471458, 471689, 471935, 472225, 472349, 472352, 472563, 472615, 472780, 473094, 473274, 473276,
473425, 473557, 473598, 473714, 474031, 474043, 474163, 474200, 474209, 474227, 474312, 474640, 474841, 474855, 474954, 474978, 475030, 475096, 475127, 475417, 475586, 475629, 475786, 475935, 476009,
476127, 476437, 476636, 476835, 476838, 476957, 477001, 477435, 477446, 477875, 478210, 478232, 478365, 479007, 479117, 479477, 479541, 479744, 479749, 479878, 479933, 479934, 479955, 479996, 479998,
480001, 480015, 480399, 480402, 480557, 480587, 480659, 480823, 480913, 481209, 481211, 481293, 481876, 483148, 483149, 483933, 484177, 484285, 484372, 484379, 484482, 484574, 484576, 484825, 484863,
485095, 485131, 485304, 485389, 485568, 485602, 485679, 485789, 485810, 486058, 486060, 486110, 486343, 486449, 486509, 486614, 486624, 486718, 486765, 486835, 487211, 487420, 487502, 487944, 488028,
488115, 488267, 488379, 488440, 488668, 488674, 489131, 489208, 489300, 489351, 489455, 489456, 489496, 489599, 489665, 489694, 489899, 490020, 490075, 490565, 490636, 491168, 491276, 491381, 491623,
491646, 491802, 491809, 491840, 492076, 492483, 492658, 492734, 492908, 493043, 493058, 493148, 493178, 493381, 493523, 493692, 493748, 493905, 494086, 494346, 494504, 494555, 494659, 494857, 494932,
495103, 495196, 495225, 495357, 495581, 495600, 495605, 495732, 496032, 496271, 496562, 496623, 496697, 496705, 496939, 497008, 497170, 497404, 887358, 887642, 887944, 887977, 888203, 888428, 888763,
889195, 889426, 889849, 889852, 890784, 890875, 891115, 891202, 891235, 891366, 891374, 891488, 891547, 891601, 891726, 891850, 892456, 893562, 894149, 894414, 894669, 894730, 895275, 895325, 895373,
895453, 895882, 895909, 896143, 896359, 896399, 896474, 896705, 897116, 897167, 897251, 897258, 897453, 897887, 898142, 898329, 898505, 898522, 898581, 898662, 898751, 898830, 899434, 899745, 899746,
899849, 899850, 899853, 900120, 900450, 900456, 900537, 900583, 901090, 904015, 904110, 904450, 905355, 905451, 905580, 905626, 905663, 906065, 906916, 907330, 907601, 908719, 910275, 910348, 910535,
911955, 913230, 913385, 913458, 915109, 915202, 915422, 915766, 915786, 915976, 916001, 916237, 916249, 916395, 916789, 917562, 917571, 918637, 918883, 919043, 919230, 919443, 919851, 919976, 920119,
920124, 920128, 920137, 920839, 920884, 921183, 921201, 921219, 921359, 921649, 921650, 921657, 922296, 922306, 922508, 922564, 922624, 922868, 922951, 923008, 923071, 923105, 923310, 923518, 923548,
923620, 923629, 924131, 924338, 924411, 924414, 924638, 924652, 924708, 924746, 924783, 925053, 925746, 925800, 925882, 925909, 925926, 925982, 926241, 926242, 926261, 926462, 926585, 926773, 926787,
926858, 927205, 927239, 927461, 927655, 927733, 927870, 927901, 928023, 928336, 928699, 928850, 929085, 929248, 929488, 929772, 929930, 930281, 930412, 930435, 930450, 930483, 930559, 930567, 930649,
930658, 930779, 930808, 931249, 931363, 931626, 931706, 931766, 931791, 931834, 931957, 931964, 932215, 932431, 932623, 932624, 932972, 933190, 933395, 933399, 933443, 933555, 933813, 933830, 933831,
933837, 933859, 933860, 933887, 934018, 934391, 934420, 934439, 934807, 935280, 935481, 935500, 935947, 935949, 936294, 936633, 936784, 936864, 936963, 936968, 937609, 937812, 937824, 938148, 938258,
938330, 938492, 938818, 938989, 939716, 939867, 939954, 940009, 940076, 940223, 940349, 940438, 940457, 941288, 941373, 941495, 941700, 941784, 942048, 942129, 942311, 942373, 942782, 943001, 943335,
943349, 943377, 943386, 943395, 943703, 943753, 943848, 943974, 944140, 944631, 944635, 944897, 944923, 945678, 945689, 945805, 945917, 945987, 946206, 946489, 946753, 947028, 947059, 947146, 947238,
947243, 947471, 947750, 947860, 947866, 947867, 947874, 947904, 947990, 948046, 948102, 948180, 948686, 948892, 948899, 948943, 949056, 949064, 949069, 949184, 949194, 949298, 949381, 949548, 949550,
949561, 949615, 949919, 950041, 950100, 950402, 950538, 950873, 951178, 951664, 951834, 951934, 952007, 952025, 952122, 952170, 952360, 952380, 952400, 952586
